MapMan bin: Chromatin organisation > post-translational histone modification > histone lysine methylation > JmjC group histone demethylase activities > histone demethylase (PKDM12)
Species: Oropetium thomaeum
Database: MapMan bin assignment (PLAZA 5.0)
Identifier: 12.3.3.8.8
Parent bin: Chromatin organisation > post-translational histone modification > histone lysine methylation > JmjC group histone demethylase activities

Genes assigned to this bin (2):
- Ot_Chr2_g05512
- Ot_Chr9_g20243
